Biotin metabolism in Veillonella denticariosi JCM 15641
Subsystem of AGORA2 Veillonella denticariosi JCM 15641, a genome-scale metabolic model of Veillonella denticariosi JCM 15641, version 2.01. It holds 5 reactions and 5 genes.

1. 8-amino-7-oxononanoate synthase (AOXSr), EC 2.3.1.47
   L-alanine + H+ + Pimeloyl-CoA <-> 8-Amino-7-oxononanoate + CO2 + CoA  (cytosol)
   Genes: VEHSUH05_RS07395

2. adenosylmethionine-8-amino-7-oxononanoate transaminase (AMAOTr), EC 2.6.1.62
   8-Amino-7-oxononanoate + S-Adenosyl-L-methionine <-> S-Adenosyl-4-methylthio-2-oxobutanoate + 7,8-Diaminononanoate  (cytosol)
   Genes: VEHSUH05_RS00855

3. dethiobiotin synthase (DBTS), EC 6.3.3.3
   ATP + CO2 + 7,8-Diaminononanoate -> ADP + Dethiobiotin + 3 H+ + phosphate  (cytosol)
   Genes: VEHSUH05_RS00850

4. Biotin synthase (BTS4), EC 2.8.1.6
   S-Adenosyl-L-methionine + Dethiobiotin + Sulfur -> Biotin + 5-Deoxyadenosine + H+ + L-methionine  (cytosol)
   Genes: VEHSUH05_RS00755

5. biotin-carboxyl-carrier-protein:carbon-dioxide ligase (ADP-forming) (BTNCLi)
   Holocarboxylase (biotin covalent bound to Lys residue of apoC) + ATP + Bicarbonate -> ADP + Carboxybiotin-carboxyl-carrier protein + H+ + phosphate  (cytosol)
   Genes: unknown gene and VEHSUH05_RS05240 and unknown genes

Genes: VEHSUH05_RS00855, VEHSUH05_RS07395, VEHSUH05_RS05240, VEHSUH05_RS00755, VEHSUH05_RS00850